L-tryptophan biosynthesis in Protaetiibacter intestinalis

Class: Amino-acid biosynthesis. Proteins placed by automatic annotation (unreviewed entries).

Sub-pathway: L-tryptophan from chorismate
Step 2 of 5: anthranilate phosphoribosyltransferase (EC 2.4.2.18). Genes: trpD (D7I47_13575, A0A387B9Z9)
  N-(5-phospho-beta-D-ribosyl)anthranilate + diphosphate = 5-phospho-alpha-D-ribose 1-diphosphate + anthranilate [RHEA:11768]
Step 4 of 5: indole-3-glycerol-phosphate synthase (EC 4.1.1.48). Genes: trpC (D7I47_13015, A0A387BDA9)
  1-(2-carboxyphenylamino)-1-deoxy-D-ribulose 5-phosphate + H(+) = (1S,2R)-1-C-(indol-3-yl)glycerol 3-phosphate + CO2 + H2O [RHEA:23476]
Step 5 of 5: tryptophan synthase (EC 4.2.1.20). Genes: trpB (D7I47_13010, A0A387B5T9), trpA (D7I47_13005, A0A387B9Q2)
  (1S,2R)-1-C-(indol-3-yl)glycerol 3-phosphate + L-serine = D-glyceraldehyde 3-phosphate + L-tryptophan + H2O [RHEA:10532]
